Organism: Limnoglobus roseus. Proteins placed by automatic annotation (unreviewed entries).

Sub-pathway: L-leucine from 3-methyl-2-oxobutanoate
Step 1 of 4: 2-isopropylmalate synthase (EC 2.3.3.13). Genes: leuA (PX52LOC_05037, A0A5C1AID9)
  3-methyl-2-oxobutanoate + acetyl-CoA + H2O = (2S)-2-isopropylmalate + CoA + H(+) [RHEA:21524]
Step 4 of 4: branched-chain-amino-acid transaminase (EC 2.6.1.42). Genes: ilvE_2 (PX52LOC_05000, A0A5C1AJ12)
  L-leucine + 2-oxoglutarate = 4-methyl-2-oxopentanoate + L-glutamate [RHEA:18321]
  L-valine + 2-oxoglutarate = 3-methyl-2-oxobutanoate + L-glutamate [RHEA:24813]
  L-isoleucine + 2-oxoglutarate = (S)-3-methyl-2-oxopentanoate + L-glutamate [RHEA:24801]

Pathway: L-leucine biosynthesis (amino-acid biosynthesis) in Limnoglobus roseus.
